Organism: Pseudoduganella lurida. Proteins placed by automatic annotation (unreviewed entries).

Sub-pathway: protein N(6)-(lipoyl)lysine from octanoyl-[acyl-carrier-protein]
Step 1 of 2: lipoyl(octanoyl) transferase (EC 2.3.1.181). Genes: lipB (IP91_04471, A0A562QYJ1)
  octanoyl-[ACP] + L-lysyl-[protein] = N(6)-octanoyl-L-lysyl-[protein] + holo-[ACP] + H(+) [RHEA:17665]
Step 2 of 2: lipoyl synthase (EC 2.8.1.8). Genes: lipA (IP91_04470, A0A562QYH1)
  [[Fe-S] cluster scaffold protein carrying a second [4Fe-4S](2+) cluster] + N(6)-octanoyl-L-lysyl-[protein] + 2 oxidized [2Fe-2S]-[ferredoxin] + 2 S-adenosyl-L-methionine + 4 H(+) = [[Fe-S] cluster scaffold protein] + N(6)-[(R)-dihydrolipoyl]-L-lysyl-[protein] + 4 Fe(3+) + 2 hydrogen sulfide + 2 5'-deoxyadenosine + 2 L-methionine + 2 reduced [2Fe-2S]-[ferredoxin] [RHEA:16585]

Pathway: protein lipoylation via endogenous pathway (protein modification) in Pseudoduganella lurida.
